Organism: Mycobacterium novum. Proteins placed by automatic annotation (unreviewed entries).

Sub-pathway: sirohydrochlorin from precorrin-2
Step 1 of 1: precorrin-2 dehydrogenase (EC 1.3.1.76). Genes: cysG (MNVM_34760, A0A7I7JR70)
  precorrin-2 + NAD(+) = sirohydrochlorin + NADH + 2 H(+) [RHEA:15613]

Pathway: siroheme biosynthesis (porphyrin-containing compound metabolism) in Mycobacterium novum.
